EMBL GEMs Solimonas soli DSM 21787: Lipids
Organism: Solimonas soli DSM 21787
5 reactions and 4 genes.
The model file names no subsystems; reactions are grouped by the subsystem or pathway that their identifiers have in BiGG, VMH, KEGG or MetaCyc, so a group may be only a fragment of its pathway.

1. Acetyl CoA C acyltransferase  decanoyl CoA (ACACT5r_1), EC 2.3.1.16
   Acetyl-CoA + Decanoyl CoA <=> 3-Oxododecanoyl-CoA + CoA  (cytosol)
   Genes: WP_028078971.1

2. Acetyl CoA C acyltransferase  dodecanoyl CoA (ACACT6r_1)
   Acetyl-CoA + Dodecanoyl CoA n C120CoA <=> 3-Oxotetradecanoyl-CoA + CoA  (cytosol)
   Genes: WP_028078971.1

3. Acyl CoA dehydrogenase  2 methylbutnoyl CoA (ACOAD20), EC 1.3.99.2
   O2 + 2 2-Methylbutanoyl-CoA => 2 H2O + 2 Trans-2-Methylbut-2-enoyl-CoA  (cytosol)
   Genes: WP_028080707.1 or WP_084196796.1

4. Acyl CoA dehydrogenase  decanoyl CoA (ACOAD4_1), EC 1.1.1, 1.3.99.3
   NAD+ + Decanoyl CoA <=> Trans-Dec-2-enoyl-CoA + H+ + NADH  (cytosol)
   Genes: WP_028080707.1 or WP_028080792.1

5. Acyl CoA dehydrogenase  dodecanoyl CoA (ACOAD5_1)
   NAD+ + Dodecanoyl CoA n C120CoA <=> H+ + NADH + Trans Dodec 2 enoyl CoA  (cytosol)
   Genes: WP_028080707.1 or WP_028080792.1